Pathway: Propanoate metabolism - Priestia sp. MF3
KEGG pathway prie00640
Organism: Priestia sp. MF3 (Prokaryotes > Bacteria > Bacilli > Priestia)
The steps and any description are KEGG's general ones. This genome's genes are matched to them by orthology.
Only part of this genome's gene assignments is listed here.
Class: Metabolism > Carbohydrate metabolism

## Reactions
  Oxaloacetate + Propanoyl-CoA <=> 2-Methylcitrate. 2-Methylcitrate + CoA <=> Propanoyl-CoA + Oxaloacetate + H2O (R00931, EC 2.3.3.5). Catalysed by 2-methylcitrate synthase: citZ (ACN5XJ_23720).
  (2S,3R)-3-Hydroxybutane-1,2,3-tricarboxylate <=> Succinate. (2S,3R)-3-Hydroxybutane-1,2,3-tricarboxylate <=> Pyruvate + Succinate (R00409, EC 4.1.3.30). Catalysed by isocitrate/methylisocitrate lyase: aceA (ACN5XJ_03265).
  Propanoyl-CoA <=> Propionyladenylate. Propionyladenylate + CoA <=> AMP + Propanoyl-CoA (R00926, EC 6.2.1.1). Catalysed by acetyl-CoA synthetase: mbcS (ACN5XJ_12200), acsA (ACN5XJ_23930).
  Propionyladenylate <=> Propanoate. ATP + Propanoate <=> Diphosphate + Propionyladenylate (R01354, EC 6.2.1.1). Catalysed by acetyl-CoA synthetase: mbcS, acsA.
  Propanoyl phosphate <=> Propanoyl-CoA. Propanoyl-CoA + Orthophosphate <=> Propanoyl phosphate + CoA (R00921, EC 2.3.1.8). Catalysed by phosphate acetyltransferase: pta (ACN5XJ_25915).
  Enzyme N6-(dihydrolipoyl)lysine => Enzyme N6-(lipoyl)lysine. Enzyme N6-(dihydrolipoyl)lysine + NAD+ <=> Enzyme N6-(lipoyl)lysine + NADH + H+ (R07618, EC 1.8.1.4). Catalysed by dihydrolipoyl dehydrogenase: lpdA (ACN5XJ_06865), lpdA (ACN5XJ_09410), lpdA (ACN5XJ_22055).
  beta-Alanine <=> 3-Oxopropanoate. beta-Alanine + 2-Oxoglutarate <=> 3-Oxopropanoate + L-Glutamate (R00908, EC 2.6.1.19). Catalysed by 4-aminobutyrate aminotransferase / (S)-3-amino-2-methylpropionate transaminase / 5-aminovalerate transaminase: gabT (ACN5XJ_20220).
  Acetyl-CoA => Malonyl-CoA. ATP + Acetyl-CoA + HCO3- <=> ADP + Orthophosphate + Malonyl-CoA (R00742, EC 6.4.1.2). Catalysed by acetyl-CoA carboxylase carboxyl transferase subunit beta: accD (ACN5XJ_23750).
  Succinate <=> Succinyl-CoA. ATP + Succinate + CoA <=> ADP + Orthophosphate + Succinyl-CoA (R00405, EC 6.2.1.5). Catalysed by succinyl-CoA synthetase alpha subunit: sucD (ACN5XJ_20865); succinyl-CoA synthetase beta subunit: sucC (ACN5XJ_20870).
